spermidine biosynthesis I

Organism: Zea mays B73
Source: MaizeGDB_E2P2_B73 E2P2 pathway table (computationally predicted pathway/genome database)

Reaction steps:
1. S-adenosyl-L-methionine + H+ => S-adenosyl 3-(methylsulfanyl)propylamine + CO2 (EC 4.1.1.50; SAMDECARB-RXN)
   enzyme: adenosylmethionine decarboxylase, encoded by Zm00001eb078440, Zm00001eb184470, Zm00001eb313390, Zm00001eb313400, Zm00001eb394790, Zm00001eb400700, Zm00001eb425830
2. putrescine + S-adenosyl 3-(methylsulfanyl)propylamine => H+ + spermidine + S-methyl-5'-thioadenosine (EC 2.5.1.16; SPERMIDINESYN-RXN)
   enzyme: spermidine synthase, encoded by Zm00001eb094730, Zm00001eb204260, Zm00001eb230230, Zm00001eb305710, Zm00001eb356750

Genes (12): Zm00001eb078440, Zm00001eb184470, Zm00001eb313390, Zm00001eb313400, Zm00001eb394790, Zm00001eb400700, Zm00001eb425830, Zm00001eb094730, Zm00001eb204260, Zm00001eb230230, Zm00001eb305710, Zm00001eb356750

Identifier: BSUBPOLYAMSYN-PWY
Synonyms: arginine degradation to spermidine; spermidine biosynthesis
Pathway class: Spermidine Biosynthesis
Part of: superpathway of polyamine biosynthesis II
Linked pathways: putrescine -> putrescine biosynthesis I -> putrescine biosynthesis III; S-adenosyl-L-methionine -> S-adenosyl-L-methionine biosynthesis
Evidence in the reference record: experimental

Summary (from the reference record of this pathway):
General Information: The polyamines (the most common of which are putrescine, spermidine and spermine) are a group of positively charged organic polycations that are involved in many biological processes, including binding to nucleic acids, stabilizing membranes, and stimulating several enzymes. In plants, polyamines have been involved in senescence and morphogenesis [PMID 11537482]. Their specific molecular functions in vivo are however not yet fully understood. putrescine and spermidine are found in all life forms, and spermine is found mostly in eukaryotes. spermidine is formed by the addition of a propylamine moiety to putrescine, catalyzed by an aminopropyltransferase termed spermidine synthase. The propylamine group is transferred from S-adenosyl 3-(methylthio)propylamine, which is produced by the action of the pyruvoyl-containing enzyme adenosylmethionine decarboxylase. The other product of the aminopropyltransferase reaction is S-methyl-5'-thioadenosine (MTA), which is recycled back to L-methionine.
